# Streptomycin biosynthesis - Maribacter cobaltidurans
KEGG pathway marb00521
Organism: Maribacter cobaltidurans (Prokaryotes > Bacteria > Bacteroidota > Maribacter)
Projected from a reference pathway through KEGG orthologs, so not all of it need apply to this organism.
Class: Metabolism > Biosynthesis of other secondary metabolites

Streptomycin is an aminocyclitol-aminoglycoside antibiotic produced by Streptomyces griseus. Streptomycin consists of aminocyclitol (streptidine), 6-deoxyhexose (streptose), and N-methyl-L-glucosamine moieties, which are formed by independent biosynthetic pathways. All of the moieties are derived from D-glucose. The streptidine moiety is synthesized via myo-inositol, which is then oxidized at C-1 and transaminated to give scyllo-inosamine. After phosphorylation, the compound is transamidinated by arginine. The same procedure is repeated at the C-3 position. The streptose moiety is made from D-glucose via a dTDP-glucose pathway. The exact biosynthetic route for the N-methyl-L-glucosamine moiety is unknown, though the biosynthetic gene cluster have been proposed.

dTDP-L-Rha biosynthesis, Glc-1P => dTDP-L-Rha (module M00793, complete in this genome):
1) D-Glucose 1-phosphate => dTDP-glucose. dTTP + D-Glucose 1-phosphate <=> Diphosphate + dTDP-glucose (R02328, EC 2.7.7.24). Catalysed by glucose-1-phosphate thymidylyltransferase: rfbA (CJ263_08170).
2) dTDP-glucose => dTDP-4-oxo-6-deoxy-D-glucose. dTDP-glucose <=> dTDP-4-oxo-6-deoxy-D-glucose + H2O (R06513, EC 4.2.1.46). Catalysed by dTDP-glucose 4,6-dehydratase: CJ263_08060, rfbB (CJ263_08175).
3) dTDP-4-oxo-6-deoxy-D-glucose <=> dTDP-4-dehydro-beta-L-rhamnose (R06514, EC 5.1.3.13). Catalysed by dTDP-4-dehydrorhamnose 3,5-epimerase: rfbC (CJ263_05090).
4) dTDP-4-dehydro-beta-L-rhamnose => dTDP-L-rhamnose. dTDP-L-rhamnose + NADP+ <=> dTDP-4-dehydro-beta-L-rhamnose + NADPH + H+ (R02777, EC 1.1.1.133). Catalysed by dTDP-4-dehydrorhamnose reductase: rfbD (CJ263_05085).

Further reactions:
D-Glucose 1-phosphate <=> D-Glucose 6-phosphate (R08639, EC 5.4.2.2). Catalysed by phosphoglucomutase: CJ263_17605.

Compounds on the reference map, across all species:
D-Glucose; D-Glucose 6-phosphate; D-Glucose 1-phosphate; myo-Inositol; Streptomycin; dTDP-4-dehydro-beta-L-rhamnose; 2,4,6/3,5-Pentahydroxycyclohexanone; dTDP-glucose; Streptidine 6-phosphate; Streptomycin 6-phosphate; 1-Amino-1-deoxy-scyllo-inositol; Dihydrostreptomycin 6-phosphate; 1-Amino-1-deoxy-scyllo-inositol 4-phosphate; 1-Guanidino-1-deoxy-scyllo-inositol 4-phosphate; 1D-1-Guanidino-3-amino-1,3-dideoxy-scyllo-inositol; dTDP-L-rhamnose; dTDP-L-dihydrostreptose; 1D-myo-Inositol 3-phosphate; 1-Guanidino-1-deoxy-scyllo-inositol; 1D-1-Guanidino-1-deoxy-3-dehydro-scyllo-inositol; O-(1->4)-alpha-L-Dihydrostreptosyl-streptidine 6-phosphate; NDP-N-methyl-L-glucosamine; N1-Amidinostreptamine 6-phosphate; dTDP-4-oxo-6-deoxy-D-glucose

Modules complete in this genome:
dTDP-L-Rha biosynthesis, Glc-1P => dTDP-L-Rha (M00793)

Related pathways:
Polyketide sugar unit biosynthesis
